Organism: Saccharolobus solfataricus P2, genome GCF_000007005.1 (Crenarchaeota); 10 of 12 orthologous groups of one pathway present.

- ModA, ABC-type molybdate transport system, periplasmic component (COG0725): SSO_RS05100 (WP_009989206.1, 402 aa)
- MoaA, GTP 3',8-cyclase MoaA (COG2896; EC 4.1.99.22): SSO_RS01800 (WP_009990662.1, 308 aa)
  GTP + AH2 + S-adenosyl-L-methionine = (8S)-3',8-cyclo-7,8-dihydroguanosine 5'-triphosphate + 5'-deoxyadenosine + L-methionine + A + H(+)
- MoaC, Molybdenum cofactor biosynthesis enzyme MoaC (COG0315; EC 4.6.1.17): SSO_RS03870 (WP_009991359.1, 149 aa)
  (8S)-3',8-cyclo-7,8-dihydroguanosine 5'-triphosphate = cyclic pyranopterin phosphate + diphosphate
- MoaE, Molybdopterin synthase catalytic subunit MoaE (COG0314; EC 2.8.1.12): SSO_RS11635 (WP_009989446.1, 231 aa)
  2 [molybdopterin-synthase sulfur-carrier protein]-C-terminal-Gly-aminoethanethioate + cyclic pyranopterin phosphate + H2O = molybdopterin + 2 [molybdopterin-synthase sulfur-carrier protein]-C-terminal Gly-Gly + 2 H(+)
- MoaD, Molybdopterin synthase sulfur carrier subunit MoaD (COG1977; EC 2.8.1.12): SSO_RS11635 (WP_009989446.1, 231 aa)
  2 [molybdopterin-synthase sulfur-carrier protein]-C-terminal-Gly-aminoethanethioate + cyclic pyranopterin phosphate + H2O = molybdopterin + 2 [molybdopterin-synthase sulfur-carrier protein]-C-terminal Gly-Gly + 2 H(+)
- MobA, Molybdopterin-guanine dinucleotide biosynthesis protein A (COG0746; EC 2.7.7.77): SSO_RS03380 (WP_009991224.1, 194 aa)
  Mo-molybdopterin + GTP + H(+) = Mo-molybdopterin guanine dinucleotide + diphosphate
- MobB, Molybdopterin-guanine dinucleotide biosynthesis adapter protein (COG1763): SSO_RS03370 (WP_009991221.1, 169 aa)
- ThiF, Molybdopterin biosynthesis adenylyltransferase (COG0476; EC 2.7.7.80): SSO_RS01490 (WP_173645073.1, 346 aa)
  [molybdopterin-synthase sulfur-carrier protein]-C-terminal Gly-Gly + ATP + H(+) = [molybdopterin-synthase sulfur-carrier protein]-C-terminal Gly-Gly-AMP + diphosphate
- MoeA, Molybdopterin Mo-transferase (COG0303; EC 2.10.1.1): SSO_RS03375 (WP_009991222.1, 389 aa), SSO_RS11510 (WP_009989479.1, 546 aa)
  adenylyl-molybdopterin + molybdate = Mo-molybdopterin + AMP + H(+)
- MoaB, Molybdopterin adenylyltransferase MoaB/MogA (COG0521; EC 2.7.7.75): SSO_RS00100 (WP_009989626.1, 178 aa)
  molybdopterin + ATP + H(+) = adenylyl-molybdopterin + diphosphate
Not found in this genome: ModB (COG4149), ModC (COG4148)

Pathway or system: Molybdopterin biosynthesis.
